7,8-dihydroneopterin triphosphate biosynthesis in Candidatus Nitrosopumilus koreensis AR1

Class: Cofactor biosynthesis. Proteins placed by automatic annotation (unreviewed entries).

Sub-pathway: 7,8-dihydroneopterin triphosphate from GTP
Step 1 of 1: GTP cyclohydrolase I (EC 3.5.4.16). Genes: folE (NKOR_09775, K0B9Z4)
  GTP + H2O = 7,8-dihydroneopterin 3'-triphosphate + formate + H(+) [RHEA:17473]
